A KEGG organism pathway
Organism: Archaeoglobus veneficus (Prokaryotes > Archaea > Methanobacteriota > Archaeoglobus)
Derived from the reference map by orthology, which does not show that the pathway is active here.

[Interactions and regulation (reference wiring, genes placed by orthology)]
The complex of Arcve_1463 [cheA] + Arcve_0347 [mcp]/Arcve_1737 [mcp] + Arcve_0348 [cheW]/Arcve_1736 [cheW] activates Arcve_1461 [cheY] and Arcve_1462 [cheB] by phosphorylation.
Arcve_1462 [cheB] inhibits Arcve_0347 [mcp]/Arcve_1737 [mcp] by demethylation.
Arcve_1466 [cheR] activates Arcve_0347 [mcp]/Arcve_1737 [mcp] by methylation.

[Genes]
Arcve_0870: phosphate binding protein [K02040]
Arcve_1199: triphosphoribosyl-dephospho-CoA protein [K05966; EC 2.4.2.52]
Arcve_1169: Malate dehydrogenase (oxaloacetate-decarboxylating) (NADP(+)) [K00027; EC 1.1.1.38]
Arcve_0691: nitrogen regulatory protein P-II [K04751]
Arcve_0697: nitrogen regulatory protein P-II [K04751]
Arcve_2005: nitrogen regulatory protein P-II [K04751]
Arcve_1684: glutamine synthetase, type I [K01915; EC 6.3.1.2]
Arcve_2047: Propanoyl-CoA C-acyltransferase [K00626; EC 2.3.1.9]
Arcve_1460: acetyl-CoA acetyltransferase [K00626; EC 2.3.1.9]
Arcve_0141: hydrogenase (NiFe) small subunit HydA [K06282; EC 1.12.99.6]
Arcve_1466: MCP methyltransferase, CheR-type [K00575; EC 2.1.1.80]
Arcve_0347: methyl-accepting chemotaxis sensory transducer with Pas/Pac sensor [K03406]
Arcve_1737: methyl-accepting chemotaxis sensory transducer with Pas/Pac sensor [K03406]
Arcve_0348: CheW protein [K03408]
Arcve_1736: CheW protein [K03408]
Arcve_1463: CheA signal transduction histidine kinase [K03407; EC 2.7.13.3]
Arcve_1461: response regulator receiver protein [K03413]
Arcve_1462: response regulator receiver modulated CheB methylesterase [K03412; EC 3.1.1.61, 3.5.1.44]
Arcve_0639: cytochrome bd ubiquinol oxidase subunit I [K00425; EC 7.1.1.7]
Arcve_0640: cytochrome bd-type quinol oxidase, subunit 1 [K00425; EC 7.1.1.7]

Name of this pathway: Two-component system - Archaeoglobus veneficus
KEGG pathway ave02020
Class: Environmental Information Processing > Signal transduction
